Organism: Candidatus Nitrosopumilus salarius BD31. Proteins placed by automatic annotation (unreviewed entries).

Sub-pathway: D-glyceraldehyde 3-phosphate from glycerone phosphate
Step 1 of 1: triose-phosphate isomerase (EC 5.3.1.1). Genes: tpiA_1 (BD31_I0206, I3D2I6)
  D-glyceraldehyde 3-phosphate = dihydroxyacetone phosphate [RHEA:18585]

Sub-pathway: pyruvate from D-glyceraldehyde 3-phosphate
Step 2 of 5: phosphoglycerate kinase (EC 2.7.2.3). Genes: pgk_1 (BD31_I0922, I3D3W9)
  (2R)-3-phosphoglycerate + ATP = (2R)-3-phospho-glyceroyl phosphate + ADP [RHEA:14801]
Step 4 of 5: phosphopyruvate hydratase (EC 4.2.1.11). Genes: eno (BD31_I1141, I3D0N0)
  (2R)-2-phosphoglycerate = phosphoenolpyruvate + H2O [RHEA:10164]

Pathway: glycolysis (carbohydrate degradation) in Candidatus Nitrosopumilus salarius BD31.
